Pathway: One carbon pool by folate - Actinokineospora auranticolor
KEGG pathway aaur00670
Organism: Actinokineospora auranticolor (Prokaryotes > Bacteria > Actinomycetota > Actinokineospora)
The steps and any description are KEGG's general ones. This genome's genes are matched to them by orthology.
Only part of this genome's gene assignments is listed here.
Class: Metabolism > Metabolism of cofactors and vitamins

[Reactions]
- Tetrahydrofolate <=> 5,10-Methylenetetrahydrofolate. 5,10-Methylenetetrahydrofolate + Glycine + H2O <=> Tetrahydrofolate + L-Serine (R00945, EC 2.1.2.1). Catalysed by glycine hydroxymethyltransferase: glyA (V5P93_000378), glyA (V5P93_004083), glyA (V5P93_005277).
- L-Methionine => S-Adenosyl-L-methionine. Orthophosphate + Diphosphate + S-Adenosyl-L-methionine <=> ATP + L-Methionine + H2O (R00177, EC 2.5.1.6). Catalysed by S-adenosylmethionine synthetase: metK (V5P93_001893).
- 5-Methyltetrahydrofolate <=> Tetrahydrofolate. 5-Methyltetrahydrofolate + L-Homocysteine <=> Tetrahydrofolate + L-Methionine (R00946, EC 2.1.1.13). Catalysed by 5-methyltetrahydrofolate--homocysteine methyltransferase: metH (V5P93_002617).
- Tetrahydrofolate <=> 5,10-Methylenetetrahydrofolate. [Protein]-S8-aminomethyldihydrolipoyllysine + Tetrahydrofolate <=> Dihydrolipoylprotein + 5,10-Methylenetetrahydrofolate + Ammonia (R04125, EC 2.1.2.10). Catalysed by glycine cleavage system T protein (aminomethyltransferase): gcvT (V5P93_005279).
- 5,10-Methylenetetrahydrofolate <=> Tetrahydrofolate. 5,10-Methylenetetrahydrofolate + dUMP + NADPH + H+ <=> Tetrahydrofolate + dTMP + NADP+ (R06613, EC 2.1.1.148). Catalysed by thymidylate synthase (FAD): thyX (V5P93_005496).
- 5,10-Methylenetetrahydrofolate => 5-Methyltetrahydrofolate. 5-Methyltetrahydrofolate + NAD+ <=> 5,10-Methylenetetrahydrofolate + NADH + H+ (R07168, EC 1.5.1.54). Catalysed by methylenetetrahydrofolate reductase (NADH): metF (V5P93_006072).
- 5,10-Methenyltetrahydrofolate => Folinic acid. Folinic acid <=> 5,10-Methenyltetrahydrofolate + H2O (R02300, EC 2.1.2.10). Catalysed by glycine cleavage system T protein (aminomethyltransferase): gcvT.
- 5,10-Methenyltetrahydrofolate => Tetrahydrofolate. 5'-Phosphoribosylglycinamide + 5,10-Methenyltetrahydrofolate + H2O <=> 5'-Phosphoribosyl-N-formylglycinamide + Tetrahydrofolate (R04326, EC 2.1.2.2). Catalysed by phosphoribosylglycinamide formyltransferase 1: purN (V5P93_005708), purN (V5P93_006707).
- 10-Formyltetrahydrofolate => Tetrahydrofolate. 10-Formyltetrahydrofolate + H2O <=> Formate + Tetrahydrofolate (R00944, EC 3.5.1.10). Catalysed by formyltetrahydrofolate deformylase: purU (V5P93_006982).
- 10-Formyltetrahydrofolate <=> Tetrahydrofolate. 10-Formyltetrahydrofolate + 5'-Phosphoribosylglycinamide <=> Tetrahydrofolate + 5'-Phosphoribosyl-N-formylglycinamide (R04325, EC 2.1.2.2). Catalysed by phosphoribosylglycinamide formyltransferase 1: purN.
- 10-Formyltetrahydrofolate <=> Tetrahydrofolate. 10-Formyltetrahydrofolate + 1-(5'-Phosphoribosyl)-5-amino-4-imidazolecarboxamide <=> Tetrahydrofolate + 1-(5'-Phosphoribosyl)-5-formamido-4-imidazolecarboxamide (R04560, EC 2.1.2.3). Catalysed by phosphoribosylaminoimidazolecarboxamide formyltransferase / IMP cyclohydrolase: purH (V5P93_006706).

[Other genes on the map]
- gcvP (V5P93_004954): glycine cleavage system P protein (glycine dehydrogenase) [K00281; EC 1.4.4.2]
- lpdA (V5P93_001595): dihydrolipoyl dehydrogenase [K00382; EC 1.8.1.4]
- lpdA (V5P93_005267): dihydrolipoyl dehydrogenase [K00382; EC 1.8.1.4]
- gcvH (V5P93_004962): glycine cleavage system H protein [K02437]
- gcvH (V5P93_005278): glycine cleavage system H protein [K02437]

[Modules complete in this genome]
- Glycine cleavage system (M00621)
